NP+001100083
Organism: Rattus norvegicus (translated from human by orthology)
Evidence: text mining, prediction, high-throughput screens or automatic expansion of pathway diagrams; not curated as such by hand
Identifier: NP_001100083

Text-mined or predicted regulation:
- Phosphorylation at Ser159 by Cdk1 [KEA; PMID 17570479]; Gsk3b [KEA; PMID 17570479]